EMBL GEMs cyanobacterium endosymbiont of Epithemia turgida isolate EtSB Lake Yunoko: Anaplerotic Reactions
Organism: cyanobacterium endosymbiont of Epithemia turgida isolate EtSB Lake Yunoko
4 reactions and 4 genes.
The model file names no subsystems; reactions are grouped by the subsystem or pathway that their identifiers have in BiGG, VMH, KEGG or MetaCyc, so a group may be only a fragment of its pathway.

1. Malic enzyme (NADP), EC 1.1.1.40
   L-Malate + Nicotinamide adenine dinucleotide phosphate => CO2 + Nicotinamide adenine dinucleotide phosphate - reduced + Pyruvate  (cytosol)
   Genes: WP_044105869.1

2. Inorganic diphosphatase, EC 3.6.1.1
   H2O + Diphosphate => H+ + 2 Phosphate  (cytosol)
   Genes: WP_044105571.1 or WP_044107140.1

3. Inorganic triphosphatase, EC 3.6.1.25
   H2O + Inorganic triphosphate => H+ + Phosphate + Diphosphate  (cytosol)
   Genes: WP_044105571.1

4. Phosphoenolpyruvate carboxylase, EC 4.1.1.31
   CO2 + H2O + Phosphoenolpyruvate => H+ + Oxaloacetate + Phosphate  (cytosol)
   Genes: WP_044106334.1

Genes: WP_044105869.1, WP_044105571.1, WP_044107140.1, WP_044106334.1